CDP-diacylglycerol biosynthesis in Halomonas binhaiensis

Class: Phospholipid metabolism. Proteins placed by automatic annotation (unreviewed entries).

Sub-pathway: CDP-diacylglycerol from sn-glycerol 3-phosphate
Step 1 of 3: glycerol-3-phosphate 1-O-acyltransferase (EC 2.3.1.15). Genes: plsB (E4T21_16075, A0A5C1NLA5)
  sn-glycerol 3-phosphate + an acyl-CoA = a 1-acyl-sn-glycero-3-phosphate + CoA [RHEA:15325]
